CDP-diacylglycerol biosynthesis in Psophia crepitans

Class: Phospholipid metabolism. Proteins placed by automatic annotation (unreviewed entries).

Sub-pathway: CDP-diacylglycerol from sn-glycerol 3-phosphate
Step 3 of 3: phosphatidate cytidylyltransferase (EC 2.7.7.41). Genes: Cds2 (PSOCRE_R13792, A0A7K9XFS6)
  a 1,2-diacyl-sn-glycero-3-phosphate + CTP + H(+) = a CDP-1,2-diacyl-sn-glycerol + diphosphate [RHEA:16229]
  1-hexadecanoyl-2-(5Z,8Z,11Z,14Z-eicosatetraenoyl)-sn-glycero-3-phosphate + CTP + H(+) = 1-hexadecanoyl-2-(5Z,8Z,11Z,14Z-eicosatetraenoyl)-sn-glycero-3-cytidine-5'-diphosphate + diphosphate [RHEA:45652]
  1,2-di-(9Z-octadecenoyl)-sn-glycero-3-phosphate + CTP + H(+) = 1,2-di-(9Z-octadecenoyl)-sn-glycero-3-cytidine-5'-diphosphate + diphosphate [RHEA:45676]
  1,2-di-(5Z,8Z,11Z,14Z)-eicosatetraenoyl-sn-glycero-3-phosphate + CTP + H(+) = 1,2-di-(5Z,8Z,11Z,14Z-eicosatetraenoyl)-sn-glycero-3-cytidine-5'-diphosphate + diphosphate [RHEA:45656]
  1-octadecanoyl-2-(9Z-octadecenoyl)-sn-glycero-3-phosphate + CTP + H(+) = 1-octadecanoyl-2-(9Z-octadecenoyl)-sn-glycero-3-cytidine-5'-diphosphate + diphosphate [RHEA:45664]
  1-octadecanoyl-2-(9Z,12Z-octadecadienoyl)-sn-glycero-3-phosphate + CTP + H(+) = 1-octadecanoyl-2-(9Z,12Z-octadecadienoyl)-sn-glycero-3-cytidine-5'-diphosphate + diphosphate [RHEA:45660]
  1-octadecanoyl-2-(5Z,8Z,11Z,14Z-eicosatetraenoyl)-sn-glycero-3-phosphate + CTP + H(+) = 1-octadecanoyl-2-(5Z,8Z,11Z,14Z-eicosatetraenoyl)-sn-glycero-3-cytidine-5'-diphosphate + diphosphate [RHEA:45648]
  1-octadecanoyl-2-(4Z,7Z,10Z,13Z,16Z,19Z-docosahexaenoyl)-sn-glycero-3-phosphate + CTP + H(+) = 1-octadecanoyl-2-(4Z,7Z,10Z,13Z,16Z,19Z-docosahexaenoyl)-sn-glycero-3-cytidine-5'-diphosphate + diphosphate [RHEA:45668]
  1,2-di-(9Z,12Z-octadecadienoyl)-sn-glycero-3-phosphate + CTP + H(+) = 1,2-di-(9Z,12Z-octadecadienoyl)-sn-glycero-3-cytidine-5'-diphosphate + diphosphate [RHEA:45672]

Not placed at a step:
Other members. Genes: Cds1 (PSOCRE_R12880, A0A7K9X4K9), Tamm41 (PSOCRE_R00786, A0A7K9XN26)
